Pathway: Tryptophan metabolism - Paenibacillus macerans
KEGG pathway pmae00380
Organism: Paenibacillus macerans (Prokaryotes > Bacteria > Bacilli > Paenibacillus)
Projected from a reference pathway through KEGG orthologs, so not all of it need apply to this organism.
Only part of this genome's gene assignments is listed here.
Class: Metabolism > Amino acid metabolism

## Reactions
3-Hydroxyanthranilate => Cinnavalininate. 2 3-Hydroxyanthranilate + 4 Oxygen <=> Cinnavalininate + 2 Superoxide + 2 Hydrogen peroxide + 2 H+ (R02670, EC 1.11.1.6). Catalysed by catalase: katA (LMZ02_13500).
(Indol-3-yl)acetamide => Indole-3-acetate. (Indol-3-yl)acetamide + H2O <=> Indole-3-acetate + Ammonia (R03096, EC 3.5.1.4). Catalysed by amidase: LMZ02_05590.
2-Oxoadipate => Glutaryl-CoA. 2-Oxoadipate + CoA + NAD+ <=> Glutaryl-CoA + CO2 + NADH + H+ (R01933, EC 1.2.1.-). Catalysed by dihydrolipoyl dehydrogenase: lpdA (LMZ02_20385), lpdA (LMZ02_25115).
Acetoacetyl-CoA => Acetyl-CoA. 2 Acetyl-CoA <=> CoA + Acetoacetyl-CoA (R00238, EC 2.3.1.9). Catalysed by acetyl-CoA C-acetyltransferase: LMZ02_11975, LMZ02_26900.
